Organism: Solanum lycopersicum
Source: MapMan bin assignment (MapMan store resource 539)

Genes assigned to this bin (3):
- PHYB2 (phytochrome B2)
- PHYB1 (phytochrome B1)
- PHYE (phytochrome E)

MapMan bin: External stimuli response > temperature > sensing and signalling > temperature sensor protein (PHY-B)
Identifier: 26.4.1.2
Parent bin: External stimuli response > temperature > sensing and signalling
